Coenzyme A biosynthesis in Arcobacter acticola

Class: Cofactor biosynthesis. Proteins placed by automatic annotation (unreviewed entries).

Sub-pathway: CoA from (R)-pantothenate
Step 1 of 5: pantothenate kinase (EC 2.7.1.33). Genes: coaX (AACT_0516, A0A6M8ET68)
  (R)-pantothenate + ATP = (R)-4'-phosphopantothenate + ADP + H(+) [RHEA:16373]
Step 3 of 5: phosphopantothenoylcysteine decarboxylase (EC 4.1.1.36); phosphopantothenate--cysteine ligase (CTP) (EC 6.3.2.5). Genes: dfp (AACT_2830, A0A6M8EE82)
  N-[(R)-4-phosphopantothenoyl]-L-cysteine + H(+) = (R)-4'-phosphopantetheine + CO2 [RHEA:16793]
  (R)-4'-phosphopantothenate + L-cysteine + CTP = N-[(R)-4-phosphopantothenoyl]-L-cysteine + CMP + diphosphate + H(+) [RHEA:19397]
Step 4 of 5: pantetheine-phosphate adenylyltransferase (EC 2.7.7.3). Genes: coaD (AACT_1320, A0A6M8EAX9)
  (R)-4'-phosphopantetheine + ATP + H(+) = 3'-dephospho-CoA + diphosphate [RHEA:19801]
Step 5 of 5: dephospho-CoA kinase (EC 2.7.1.24). Genes: coaE (AACT_0166, A0A6M8EFL0)
  3'-dephospho-CoA + ATP = ADP + CoA + H(+) [RHEA:18245]
